Organism: Akanthomyces lecanii RCEF 1005. Proteins placed by automatic annotation (unreviewed entries).

Member: thymidylate synthase (EC 2.1.1.45). Genes: LEL_00292 (A0A168JQP0)
  dUMP + (6R)-5,10-methylene-5,6,7,8-tetrahydrofolate = 7,8-dihydrofolate + dTMP [RHEA:12104]

Pathway: dTTP biosynthesis (pyrimidine metabolism) in Akanthomyces lecanii RCEF 1005.
